# type 1 diabetes mellitus 20

Organism: Mus musculus
Source: Rat Genome Database disease ontology annotations
Evidence codes: ISO sequence orthology

A type 1 diabetes mellitus that has material basis in mutation of the HNF1A gene on chromosome 12q24.31.

Genes annotated directly (2):
- Hnf1a (HNF1 homeobox A): ISO from CTD; ISO from OMIM; ISO from ClinVar PMID:10027594
- Kcnj11 (potassium inwardly rectifying channel, subfamily J, member 11): ISO from ClinVar PMID:25741868

Identifier: DOID:0110757
Synonyms: IDDM20; insulin-dependent diabetes mellitus 20; T1D20
Parent terms: is a type 1 diabetes mellitus
